External stimuli response > temperature > sensing and signalling > temperature sensor protein (CNGC2)
Musa acuminata, MapMan bin assignment (PLAZA 5.0)

Identifier: 26.4.1.1
Parent bin: External stimuli response > temperature > sensing and signalling

Genes assigned to this bin (3):
- Ma06_g09510
- Ma09_g09060
- Ma09_g27430
